Pathway: Carbon fixation pathways in prokaryotes - Legionella waltersii
KEGG pathway lwa00720
Organism: Legionella waltersii (Prokaryotes > Bacteria > other Gammaproteobacteria > Legionella)
The steps and any description are KEGG's general ones. This genome's genes are matched to them by orthology.
Class: Metabolism > Energy metabolism

## Phosphate acetyltransferase-acetate kinase pathway, acetyl-CoA => acetate (module M00579, complete in this genome)
Step 1: Acetyl-CoA <=> Acetyl phosphate. Acetyl-CoA + Orthophosphate <=> CoA + Acetyl phosphate (R00230, EC 2.3.1.8). Catalysed by phosphate acetyltransferase: pta_1 (SAMEA4504053_0243), pta_2 (SAMEA4504053_2094), pta_3 (SAMEA4504053_3225).
Step 2: Acetyl phosphate <=> Acetate. ATP + Acetate <=> ADP + Acetyl phosphate (R00315, EC 2.7.2.1). Catalysed by acetate kinase: ackA_1 (SAMEA4504053_0244), ackA_2 (SAMEA4504053_2095).

## Reductive citrate cycle (Arnon-Buchanan cycle) (module M00173, partly present)
Step 1: Acetyl-CoA => Pyruvate. 2 Reduced ferredoxin + Acetyl-CoA + CO2 + 2 H+ <=> 2 Oxidized ferredoxin + Pyruvate + CoA (R01196, EC 1.2.7.11). Catalysed by 2-oxoglutarate/2-oxoacid ferredoxin oxidoreductase subunit alpha: porA (SAMEA4504053_2225); 2-oxoglutarate/2-oxoacid ferredoxin oxidoreductase subunit beta: SAMEA4504053_2224.
Step 2: Pyruvate => Phosphoenolpyruvate. ATP + Pyruvate + H2O <=> AMP + Phosphoenolpyruvate + Orthophosphate (R00199, EC 2.7.9.2). Catalysed by pyruvate, water dikinase: ppsA (SAMEA4504053_1136).
Step 3: Phosphoenolpyruvate => Oxaloacetate. Reaction R00345. No gene is listed for this step.
* Alternative to steps 2-3: Pyruvate => Oxaloacetate. ATP + Pyruvate + HCO3- <=> ADP + Orthophosphate + Oxaloacetate (R00344, EC 6.4.1.1). Catalysed by pyruvate carboxylase subunit A: accC_2 (SAMEA4504053_3168); pyruvate carboxylase subunit B: cfiA (SAMEA4504053_0768).
Step 4: Oxaloacetate => (S)-Malate. (S)-Malate + NAD+ <=> Oxaloacetate + NADH + H+ (R00342, EC 1.1.1.37). Catalysed by malate dehydrogenase: mdh (SAMEA4504053_2591).
Step 5: (S)-Malate <=> Fumarate. (S)-Malate <=> Fumarate + H2O (R01082, EC 4.2.1.2). Catalysed by fumarate hydratase, class II: fumC (SAMEA4504053_3458).
Step 6: Fumarate <=> Succinate. Quinone + Succinate <=> Hydroquinone + Fumarate (R02164, EC 1.3.5.1). Catalysed by succinate dehydrogenase flavoprotein subunit: sdhA (SAMEA4504053_0860); succinate dehydrogenase iron-sulfur subunit: sdhB (SAMEA4504053_0861); succinate dehydrogenase cytochrome b subunit: sdhC (SAMEA4504053_0858); succinate dehydrogenase membrane anchor subunit: sdhD (SAMEA4504053_0859).
Step 7: Succinate => Succinyl-CoA. ATP + Succinate + CoA <=> ADP + Orthophosphate + Succinyl-CoA (R00405, EC 6.2.1.5). Catalysed by succinyl-CoA synthetase alpha subunit: sucD (SAMEA4504053_0865); succinyl-CoA synthetase beta subunit: sucC (SAMEA4504053_0864).
Step 8: Succinyl-CoA => 2-Oxoglutarate. 2 Reduced ferredoxin + Succinyl-CoA + CO2 + 2 H+ <=> 2 Oxidized ferredoxin + 2-Oxoglutarate + CoA (R01197, EC 1.2.7.11, 1.2.7.3). Catalysed by 2-oxoglutarate/2-oxoacid ferredoxin oxidoreductase subunit alpha: porA; 2-oxoglutarate/2-oxoacid ferredoxin oxidoreductase subunit beta: SAMEA4504053_2224.
Step 9: 2-Oxoglutarate => Isocitrate. Isocitrate + NADP+ <=> 2-Oxoglutarate + CO2 + NADPH + H+ (R00267, EC 1.1.1.42). Catalysed by isocitrate dehydrogenase: icd (SAMEA4504053_1147).
Step 10: Isocitrate => cis-Aconitate. Isocitrate <=> cis-Aconitate + H2O (R01900, EC 4.2.1.3). Catalysed by aconitate hydratase: acnA (SAMEA4504053_1658).
Step 11: cis-Aconitate => Citrate. Citrate <=> cis-Aconitate + H2O (R01325, EC 4.2.1.3). Catalysed by aconitate hydratase: acnA.
Step 12: Citrate => (3S)-Citryl-CoA. Reaction R01322. No gene is listed for this step.
Step 13: (3S)-Citryl-CoA => Oxaloacetate + Acetyl-CoA. Reaction R00354. No gene is listed for this step.

## Further reactions
* Acetyl-CoA => Malonyl-CoA. ATP + Acetyl-CoA + HCO3- <=> ADP + Orthophosphate + Malonyl-CoA (R00742, EC 6.4.1.2). Catalysed by acetyl-CoA carboxylase, biotin carboxylase subunit: accC_1 (SAMEA4504053_0765); acetyl-CoA carboxylase carboxyl transferase subunit alpha: accA (SAMEA4504053_1113); acetyl-CoA carboxylase carboxyl transferase subunit beta: accD (SAMEA4504053_1518); acetyl-CoA carboxylase biotin carboxyl carrier protein: accB (SAMEA4504053_0766).
* Acetoacetyl-CoA => Acetyl-CoA. 2 Acetyl-CoA <=> CoA + Acetoacetyl-CoA (R00238, EC 2.3.1.9). Catalysed by acetyl-CoA C-acetyltransferase: pcaF_2 (SAMEA4504053_1825), paaJ (SAMEA4504053_2017).
* 10-Formyltetrahydrofolate => 5,10-Methenyltetrahydrofolate. 5,10-Methenyltetrahydrofolate + H2O <=> 10-Formyltetrahydrofolate + H+ (R01655, EC 3.5.4.9). Catalysed by methylenetetrahydrofolate dehydrogenase (NADP+) / methenyltetrahydrofolate cyclohydrolase: folD (SAMEA4504053_1491).
* 5,10-Methenyltetrahydrofolate => 5,10-Methylenetetrahydrofolate. 5,10-Methylenetetrahydrofolate + NADP+ <=> 5,10-Methenyltetrahydrofolate + NADPH (R01220, EC 1.5.1.5). Catalysed by methylenetetrahydrofolate dehydrogenase (NADP+) / methenyltetrahydrofolate cyclohydrolase: folD.
* Acetate => Acetyl-CoA. ATP + Acetate + CoA <=> AMP + Diphosphate + Acetyl-CoA (R00235, EC 6.2.1.1). Catalysed by acetyl-CoA synthetase: acs (SAMEA4504053_0151).

## Modules complete in this genome
* Phosphate acetyltransferase-acetate kinase pathway, acetyl-CoA => acetate (M00579)
